# Leisingera caerulea S141

Carbohydrate-active enzymes of this genome, by CAZy family (locus or protein name [GenBank protein]).
Taxonomy ID: 506591
Lineage: cellular organisms; Bacteria; Pseudomonadati; Pseudomonadota; Alphaproteobacteria; Rhodobacterales; Roseobacteraceae; Leisingera
Glycoside Hydrolases (GH) in 19 proteins; GlycosylTransferases (GT) in 52 proteins; Carbohydrate Esterases (CE) in 3 proteins; Carbohydrate-Binding Modules (CBM) in 4 proteins

GH3
  K3722_10500 (NagZ) [UWQ56974.1]
GH18+CE4+GT2
  K3722_16235 [UWQ58019.1]
GH23
  K3722_01995 [UWQ58928.1]
  K3722_13285 [UWQ57485.1]
  K3722_07995 [UWQ60063.1]
  K3722_09825 [UWQ56856.1]
GH25
  K3722_02950 [UWQ59108.1]
GH102
  K3722_18140 [UWQ58379.1]
GH103
  K3722_04240 [UWQ59345.1]
  K3722_00800 [UWQ58700.1]
  K3722_18910 [UWQ58524.1]
  K3722_10695 [UWQ57010.1]
  K3722_07935 [UWQ60052.1]
GH108
  K3722_04260 [UWQ59348.1]
  K3722_08535 [UWQ60163.1]
GH186
  K3722_06960 [UWQ59862.1]
GHnc
  K3722_08175 [UWQ60099.1]
  K3722_15445 [UWQ57870.1]
  K3722_17385 [UWQ58236.1]
GT1
  K3722_02240 [UWQ58974.1]
  K3722_02260 [UWQ60428.1]
GT2
  K3722_21765 [UWQ61059.1]
  K3722_13675 [UWQ57559.1]
  K3722_21650 [UWQ61040.1]
  K3722_13655 [UWQ57556.1]
  K3722_06955 (MdoH) [UWQ59861.1]
  K3722_13700 [UWQ57563.1]
  K3722_21455 [UWQ61103.1]
  K3722_21435 [UWQ61068.1]
  K3722_05350 [UWQ59555.1]
  K3722_21695 (fragment) [UWQ61106.1]
  K3722_21645 [UWQ61039.1]
  K3722_17630 [UWQ58281.1]
  K3722_13025 [UWQ57435.1]
  K3722_02125 [UWQ58952.1]
GT4
  K3722_11490 [UWQ57154.1]
  K3722_17640 (fragment) [UWQ58283.1]
  K3722_02255 [UWQ58977.1]
  K3722_21530 [UWQ61085.1]
  K3722_21635 [UWQ61037.1]
  K3722_13705 [UWQ57564.1]
  K3722_21640 [UWQ61038.1]
  K3722_02250 [UWQ58976.1]
  K3722_00075 [UWQ58577.1]
  K3722_21615 [UWQ61100.1]
GT4+GT4
  K3722_21670 [UWQ61044.1]
GT14
  K3722_01700 [UWQ58873.1]
  K3722_17740 [UWQ58301.1]
GT19
  K3722_09730 (LpxB) [UWQ60392.1]
GT25
  K3722_03445 [UWQ59202.1]
GT26
  K3722_13660 [UWQ57557.1]
GT28
  K3722_11775 [UWQ57209.1]
GT30
  K3722_17525 [UWQ58263.1]
  K3722_11485 [UWQ57153.1]
GT32
  K3722_04890 [UWQ59465.1]
  K3722_12970 [UWQ57428.1]
GT41
  K3722_16360 [UWQ58039.1]
  K3722_08400 [UWQ60138.1]
GT51
  K3722_01770 [UWQ58886.1]
  K3722_18330 (MtgA) [UWQ58415.1]
  K3722_10750 [UWQ57020.1]
  K3722_17105 (PbpC) [UWQ58182.1]
GT107+GT107
  K3722_12440 [UWQ57330.1]
GT119
  K3722_15470 (RodA) [UWQ57875.1]
  K3722_11780 (FtsW) [UWQ57210.1]
GTnc
  K3722_21610 [UWQ61099.1]
  K3722_11065 [UWQ57075.1]
  K3722_00855 [UWQ58711.1]
  K3722_12975 [UWQ60513.1]
  K3722_17750 [UWQ58302.1]
CE4
  K3722_19950 (PuuE) [UWQ60698.1]
CE11
  K3722_11730 (LpxC) [UWQ57200.1]
CBM50
  K3722_13540 [UWQ57535.1]
  K3722_13535 [UWQ57534.1]
  K3722_07745 [UWQ60014.1]
  K3722_11175 [UWQ60497.1]